Isopentenyl diphosphate biosynthesis via mevalonate pathway in Pseudoclavibacter caeni

Class: Isoprenoid biosynthesis. Proteins placed by automatic annotation (unreviewed entries).

Other members. Genes: F8O02_07765 (A0A7C8FJS7), mvk (F8O02_07755, A0A7C8FXL5)
